Galactose metabolism in Eremothecium sinecaudum
Subsystem of ecModel_batch (Yeast-Species-GEMs, ec_Eremothecium_sinecaudum_GEM), a genome-scale metabolic model of Eremothecium sinecaudum. It holds 12 reactions and 11 genes.

reaction | equation | compartment | EC | gene rule | PMID
r_0198: alpha-glucosidase | H2O + maltose => 2 D-glucose | cytoplasm | 3.2.1.10, 3.2.1.20 | MAL32 or IMA1 or MAL12 or IMA3 or IMA4 | -
r_0534No1: hexokinase (D-glucose:ATP) (No1) | ATP + D-glucose + 4.9781e-06 prot_A0A0X8HVU3 => ADP + D-glucose 6-phosphate + H+ | cytoplasm | - | - | -
r_0888: phosphoglucomutase | D-glucose 6-phosphate => D-glucose 1-phosphate | cytoplasm | 5.4.2.2 | PGM2 or AW171_hschr2397 | -
r_0888_REV: phosphoglucomutase (reversible) | D-glucose 1-phosphate => D-glucose 6-phosphate | cytoplasm | 5.4.2.2 | PGM2 or AW171_hschr2397 | -
r_1084No1: UTP-glucose-1-phosphate uridylyltransferase (No1) | D-glucose 1-phosphate + H+ + UTP + 2.9728e-06 prot_A0A120K2Q2 => diphosphate + UDP-D-glucose | cytoplasm | - | AW171_hschr74289 | -
r_1084_REVNo1: UTP-glucose-1-phosphate uridylyltransferase (reversible) (No1) | diphosphate + UDP-D-glucose + 4.3745e-05 prot_A0A120K2Q2 => D-glucose 1-phosphate + H+ + UTP | cytoplasm | - | AW171_hschr74289 | -
r_0533No1: hexokinase (D-fructose:ATP) (No1) | ATP + D-fructose + 4.9781e-06 prot_A0A0X8HVU3 => ADP + D-fructose 6-phosphate + H+ | cytoplasm | - | HXK2 | -
r_0886No1: phosphofructokinase (No1) | ATP + D-fructose 6-phosphate + 7.7809e-07 prot_A0A0X8HTZ2 => ADP + D-fructose 1,6-bisphosphate + H+ | cytoplasm | - | PFK1 | -
r_0535No1: hexokinase (D-mannose:ATP) (No1) | ATP + D-mannose + 4.9781e-06 prot_A0A0X8HVU3 => ADP + D-mannose 6-phosphate + H+ | cytoplasm | - | HXK2 | -
r_0887No1: phosphofructokinase (s7p) (No1) | ATP + sedoheptulose 7-phosphate + 7.7809e-07 prot_A0A0X8HTZ2 => ADP + H+ + sedoheptulose 1,7-bisphosphate | cytoplasm | - | PFK1 | -
r_0907: phosphopentomutase | alpha-D-ribose 1-phosphate(2-) => ribose-5-phosphate | cytoplasm | 5.4.2.2, 5.4.2.7 | AW171_hschr2397 or PGM2 or PRM15 | -
r_0907_REV: phosphopentomutase (reversible) | ribose-5-phosphate => alpha-D-ribose 1-phosphate(2-) | cytoplasm | 5.4.2.2, 5.4.2.7 | AW171_hschr2397 or PGM2 or PRM15 | -

Genes: MAL32, IMA1, MAL12, IMA3, IMA4, PGM2, AW171_hschr2397, PRM15, HXK2, PFK1, AW171_hschr74289